A KEGG organism pathway
Organism: Vibrio crassostreae (Prokaryotes > Bacteria > other Gammaproteobacteria > Vibrio)
Derived from the reference map by orthology, which does not show that the pathway is active here.

[Reaction sequence 1 (genes listed for only part of it)]
(1) Sulfur-carrier protein => Adenylyl-[sulfur-carrier protein]. Sulfur-carrier protein + ATP <=> Adenylyl-[sulfur-carrier protein] + Diphosphate (R07459, EC 2.7.7.73). Catalysed by sulfur carrier protein ThiS adenylyltransferase: IS519_10645.
(2) Adenylyl-[sulfur-carrier protein] => Thiocarboxy-[sulfur-carrier protein]. [Enzyme]-S-sulfanylcysteine + Adenylyl-[sulfur-carrier protein] + Reduced acceptor <=> AMP + Thiocarboxy-[sulfur-carrier protein] + [Enzyme]-cysteine + Acceptor (R07461, EC 2.8.1.4). Catalysed by tRNA uracil 4-sulfurtransferase: thiI (IS519_14230).
(3) New starting compound: L-Tyrosine => Iminoglycine. L-Tyrosine + S-Adenosyl-L-methionine + Reduced acceptor <=> Iminoglycine + 4-Cresol + 5'-Deoxyadenosine + L-Methionine + Acceptor (R10246, EC 4.1.99.19). Catalysed by 2-iminoacetate synthase: thiH (IS519_10660).
(4) 1-Deoxy-D-xylulose 5-phosphate + Iminoglycine + Thiocarboxy-[sulfur-carrier protein] => 2-[(2R,5Z)-2-Carboxy-4-methylthiazol-5(2H)-ylidene]ethyl phosphate. 1-Deoxy-D-xylulose 5-phosphate + Iminoglycine + Thiocarboxy-[sulfur-carrier protein] <=> 2-[(2R,5Z)-2-Carboxy-4-methylthiazol-5(2H)-ylidene]ethyl phosphate + Sulfur-carrier protein + 2 H2O (R10247, EC 2.8.1.10). Catalysed by thiazole synthase: IS519_10655.
(5) 2-[(2R,5Z)-2-Carboxy-4-methylthiazol-5(2H)-ylidene]ethyl phosphate => 2-(2-Carboxy-4-methylthiazol-5-yl)ethyl phosphate. Reaction R09977. No gene is listed for this step.
(6) New starting compound: Aminoimidazole ribotide => 4-Amino-2-methyl-5-(phosphooxymethyl)pyrimidine. Aminoimidazole ribotide + S-Adenosyl-L-methionine <=> 4-Amino-2-methyl-5-(phosphooxymethyl)pyrimidine + 5'-Deoxyadenosine + L-Methionine + Formate + CO (R03472, EC 4.1.99.17). Catalysed by phosphomethylpyrimidine synthase: thiC (IS519_10635).
(7) 4-Amino-2-methyl-5-(phosphooxymethyl)pyrimidine => 4-Amino-5-hydroxymethyl-2-methylpyrimidine diphosphate. ATP + 4-Amino-2-methyl-5-(phosphooxymethyl)pyrimidine <=> ADP + 4-Amino-5-hydroxymethyl-2-methylpyrimidine diphosphate (R04509, EC 2.7.4.7). Catalysed by hydroxymethylpyrimidine/phosphomethylpyrimidine kinase: thiD (IS519_19680).
(8) 4-Amino-5-hydroxymethyl-2-methylpyrimidine diphosphate + 2-(2-Carboxy-4-methylthiazol-5-yl)ethyl phosphate => Thiamin monophosphate. 4-Amino-5-hydroxymethyl-2-methylpyrimidine diphosphate + 2-(2-Carboxy-4-methylthiazol-5-yl)ethyl phosphate <=> Thiamin monophosphate + Diphosphate + CO2 (R10712, EC 2.5.1.3). Catalysed by thiamine-phosphate pyrophosphorylase: thiE (IS519_19715), IS519_10640.
(9) Thiamin monophosphate => Thiamin diphosphate. ATP + Thiamin monophosphate <=> ADP + Thiamin diphosphate (R00617, EC 2.7.4.16). Catalysed by thiamine-monophosphate kinase: thiL (IS519_14195).

[Reaction sequence 2]
(1) 5-(2-Hydroxyethyl)-4-methylthiazole => 4-Methyl-5-(2-phosphooxyethyl)thiazole. ATP + 5-(2-Hydroxyethyl)-4-methylthiazole <=> ADP + 4-Methyl-5-(2-phosphooxyethyl)thiazole (R04448, EC 2.7.1.50). Catalysed by hydroxyethylthiazole kinase: thiM (IS519_19705).
(2) New starting compound: 4-Amino-5-hydroxymethyl-2-methylpyrimidine => 4-Amino-2-methyl-5-(phosphooxymethyl)pyrimidine. ATP + 4-Amino-5-hydroxymethyl-2-methylpyrimidine <=> ADP + 4-Amino-2-methyl-5-(phosphooxymethyl)pyrimidine (R03471, EC 2.7.1.49). Catalysed by hydroxymethylpyrimidine/phosphomethylpyrimidine kinase: thiD.
(3) 4-Amino-2-methyl-5-(phosphooxymethyl)pyrimidine => 4-Amino-5-hydroxymethyl-2-methylpyrimidine diphosphate. Reaction R04509 (thiD), as in step 7 of reaction sequence 1.
(4) 4-Amino-5-hydroxymethyl-2-methylpyrimidine diphosphate + 4-Methyl-5-(2-phosphooxyethyl)thiazole => Thiamin monophosphate. 4-Amino-5-hydroxymethyl-2-methylpyrimidine diphosphate + 4-Methyl-5-(2-phosphooxyethyl)thiazole <=> Diphosphate + Thiamin monophosphate (R03223, EC 2.5.1.3). Catalysed by thiamine-phosphate pyrophosphorylase: thiE, IS519_10640.

[Further reactions]
Thiamin monophosphate => Thiamine. Thiamin monophosphate + H2O <=> Thiamine + Orthophosphate (R02135, EC 3.1.3.100). Catalysed by ribosome biogenesis GTPase / thiamine phosphate phosphatase: rsgA (IS519_18455), rsgA (IS519_09130).
Thiamin diphosphate => Thiamin monophosphate. Thiamin diphosphate + H2O <=> Thiamin monophosphate + Orthophosphate (R00615, EC 3.6.1.-). Catalysed by ribosome biogenesis GTPase / thiamine phosphate phosphatase: rsgA.
Thiamin diphosphate => Thiamin triphosphate. Thiamin diphosphate + ADP <=> Thiamin triphosphate + AMP (R11319, EC 2.7.4.3). Catalysed by adenylate kinase: adk (IS519_14905).
Thiamine => 4-Amino-5-hydroxymethyl-2-methylpyrimidine + 5-(2-Hydroxyethyl)-4-methylthiazole. Thiamine + H2O <=> 4-Amino-5-hydroxymethyl-2-methylpyrimidine + 5-(2-Hydroxyethyl)-4-methylthiazole + H+ (R02133, EC 3.5.99.2). Catalysed by thiaminase (transcriptional activator TenA): tenA (IS519_19700).
4-Amino-5-aminomethyl-2-methylpyrimidine => 4-Amino-5-hydroxymethyl-2-methylpyrimidine. 4-Amino-5-aminomethyl-2-methylpyrimidine + H2O <=> 4-Amino-5-hydroxymethyl-2-methylpyrimidine + Ammonia (R09993, EC 3.5.99.2). Catalysed by thiaminase (transcriptional activator TenA): tenA.
D-Glyceraldehyde 3-phosphate + Pyruvate => 1-Deoxy-D-xylulose 5-phosphate. Pyruvate + D-Glyceraldehyde 3-phosphate <=> 1-Deoxy-D-xylulose 5-phosphate + CO2 (R05636, EC 2.2.1.7). Catalysed by 1-deoxy-D-xylulose-5-phosphate synthase: dxs (IS519_14205).
[Enzyme]-cysteine + L-Cysteine => [Enzyme]-S-sulfanylcysteine. [Enzyme]-cysteine + L-Cysteine <=> [Enzyme]-S-sulfanylcysteine + L-Alanine (R07460, EC 2.8.1.7). Catalysed by cysteine desulfurase: IS519_07430.

Name of this pathway: Thiamine metabolism - Vibrio crassostreae
KEGG pathway vcra00730
Class: Metabolism > Metabolism of cofactors and vitamins

[Modules complete in this genome]
Thiamine biosynthesis, prokaryotes, AIR (+ DXP/tyrosine) => TMP/TPP (M00127)
Thiamine salvage pathway, HMP/HET => TMP (M00899)
